NAD(+) biosynthesis in Gossypium aridum

Class: Cofactor biosynthesis. Proteins placed by automatic annotation (unreviewed entries).

Sub-pathway: nicotinate D-ribonucleotide from nicotinate
Step 1 of 1: nicotinate phosphoribosyltransferase (EC 6.3.4.21). Genes: Goari_014360 (A0A7J8XHL7), Goari_006197 (A0A7J8XMC9)
  5-phospho-alpha-D-ribose 1-diphosphate + nicotinate + ATP + H2O = nicotinate beta-D-ribonucleotide + ADP + phosphate + diphosphate [RHEA:36163]

Sub-pathway: nicotinate D-ribonucleotide from quinolinate
Step 1 of 1: nicotinate-nucleotide diphosphorylase (carboxylating) (EC 2.4.2.19). Genes: Goari_018337 (A0A7J8WPA6)
  nicotinate beta-D-ribonucleotide + CO2 + diphosphate = quinolinate + 5-phospho-alpha-D-ribose 1-diphosphate + 2 H(+) [RHEA:12733]

Not placed at a step:
Other members. Genes: Goari_015803 (A0A7J8WGW2)
